UDP-alpha-D-glucuronate biosynthesis in Micrococcus cohnii

Class: Nucleotide-sugar biosynthesis. Proteins placed by automatic annotation (unreviewed entries).

Sub-pathway: UDP-alpha-D-glucuronate from UDP-alpha-D-glucose
Step 1 of 1: UDP-glucose 6-dehydrogenase (EC 1.1.1.22). Genes: HDA30_001202 (A0A7W7M3K3)
  UDP-alpha-D-glucose + 2 NAD(+) + H2O = UDP-alpha-D-glucuronate + 2 NADH + 3 H(+) [RHEA:23596]
